Urea degradation in Tepidimonas fonticaldi

Class: Nitrogen metabolism. Proteins placed by automatic annotation (unreviewed entries).

Sub-pathway: CO(2) and NH(3) from urea (urease route)
Step 1 of 1: urease (EC 3.5.1.5). Genes: ureC (A9O67_04890, A0A1A6DU42), ureB (A9O67_04895, A0A1A6DUC0), ureA (A9O67_04905, A0A1A6DUM5)
  urea + 2 H2O + H(+) = hydrogencarbonate + 2 NH4(+) [RHEA:20557]
